# RNA polymerase - Mesobacillus subterraneus
KEGG pathway msut03020
Organism: Mesobacillus subterraneus (Prokaryotes > Bacteria > Bacilli > Mesobacillus)
Genes are placed on KEGG's reference pathway by orthology. The organism may not use every step.
Class: Genetic Information Processing > Transcription

Genes
  rpoB (LC048_22335): DNA-directed RNA polymerase subunit beta [K03043; EC 2.7.7.6]
  rpoC (LC048_22330): DNA-directed RNA polymerase subunit beta' [K03046; EC 2.7.7.6]
  LC048_22160: DNA-directed RNA polymerase subunit alpha [K03040; EC 2.7.7.6]
  rpoZ (LC048_13180): DNA-directed RNA polymerase subunit omega [K03060; EC 2.7.7.6]
  rpoE (LC048_23910): DNA-directed RNA polymerase subunit delta [K03048]
